DTDP-L-rhamnose biosynthesis in Luteimonas aestuarii

Class: Carbohydrate biosynthesis. Proteins placed by automatic annotation (unreviewed entries).

Member: dTDP-4-dehydrorhamnose 3,5-epimerase (EC 5.1.3.13). Genes: rfbC (E2F46_04660, A0A4R5U1N5)
  dTDP-4-dehydro-6-deoxy-alpha-D-glucose = dTDP-4-dehydro-beta-L-rhamnose [RHEA:16969]
Member: dTDP-4-dehydrorhamnose reductase (EC 1.1.1.133). Genes: rfbD (E2F46_04665, A0A4R5U1I6)
  dTDP-beta-L-rhamnose + NADP(+) = dTDP-4-dehydro-beta-L-rhamnose + NADPH + H(+) [RHEA:21796]
